Tetrahydrofolate interconversion in Gemmata obscuriglobus

Class: One-carbon metabolism. Proteins placed by automatic annotation (unreviewed entries).

Member: glycine hydroxymethyltransferase (EC 2.1.2.1). Genes: glyA (C1280_16255, A0A2Z3GVF7)
  (6R)-5,10-methylene-5,6,7,8-tetrahydrofolate + glycine + H2O = (6S)-5,6,7,8-tetrahydrofolate + L-serine [RHEA:15481]
Member: methylenetetrahydrofolate reductase (NADH) (EC 1.5.1.54); methylenetetrahydrofolate reductase [NAD(P)H] (EC 1.5.1.20). Genes: metF (C1280_09155, A0A2Z3H6A2)
  (6S)-5-methyl-5,6,7,8-tetrahydrofolate + NAD(+) = (6R)-5,10-methylene-5,6,7,8-tetrahydrofolate + NADH + H(+) [RHEA:19821]
Member: methenyltetrahydrofolate cyclohydrolase (EC 3.5.4.9); methylenetetrahydrofolate dehydrogenase (NADP(+)) (EC 1.5.1.5). Genes: folD (C1280_12590, A0A2Z3GWN8)
  (6R)-5,10-methenyltetrahydrofolate + H2O = (6R)-10-formyltetrahydrofolate + H(+) [RHEA:23700]
  (6R)-5,10-methylene-5,6,7,8-tetrahydrofolate + NADP(+) = (6R)-5,10-methenyltetrahydrofolate + NADPH [RHEA:22812]
